DTTP biosynthesis in Acinetobacter parvus DSM 16617 = CIP 108168

Class: Pyrimidine metabolism. Proteins placed by automatic annotation (unreviewed entries).

Member: thymidylate synthase (EC 2.1.1.45). Genes: thyA (F988_00160, N8RU12)
  dUMP + (6R)-5,10-methylene-5,6,7,8-tetrahydrofolate = 7,8-dihydrofolate + dTMP [RHEA:12104]
